MapMan bin: RNA processing > messenger ribonucleoparticle (mRNP) export > TREX/THO mRNP trafficking complex > helicase (UAP56)
Species: Asparagus officinalis
Database: MapMan bin assignment (PLAZA 5.0)
Identifier: 16.10.1.3
Parent bin: RNA processing > messenger ribonucleoparticle (mRNP) export > TREX/THO mRNP trafficking complex

Genes assigned to this bin (2):
- evm.TU.AsparagusV1_01.308.V1.1
- evm.TU.AsparagusV1_05.2903.V1.1
